Organism: Acidiferrobacter thiooxydans. Proteins placed by automatic annotation (unreviewed entries).

Member: 6-carboxytetrahydropterin synthase (EC 4.1.2.50). Genes: queD (C4900_11675, A0A1C2FY07)
  7,8-dihydroneopterin 3'-triphosphate + H2O = 6-carboxy-5,6,7,8-tetrahydropterin + triphosphate + acetaldehyde + 2 H(+) [RHEA:27966]
Member: 7-carboxy-7-deazaguanine synthase (EC 4.3.99.3). Genes: queE (C4900_03100, A0A1C2G0W1)
  6-carboxy-5,6,7,8-tetrahydropterin + H(+) = 7-carboxy-7-carbaguanine + NH4(+) [RHEA:27974]
Member: 7-cyano-7-deazaguanine synthase (EC 6.3.4.20). Genes: queC (C4900_03105, A0A368HHD6)
  7-carboxy-7-carbaguanine + NH4(+) + 2 ATP = 7-cyano-7-carbaguanine + 2 AMP + 2 diphosphate + 2 H(+) [RHEA:27982]

Pathway: 7-cyano-7-deazaguanine biosynthesis (purine metabolism) in Acidiferrobacter thiooxydans.
